# Lipid metabolism > lipid degradation > phospholipase activities

Organism: Chara braunii
Source: MapMan bin assignment (PLAZA 5.0)

Lipid metabolism > lipid degradation > phospholipase activities > phospholipase A1 activities (2):
CBR_g19663, CBR_g29729

Lipid metabolism > lipid degradation > phospholipase activities > phospholipase A2 activities (2):
CBR_g8995, CBR_g8997

Lipid metabolism > lipid degradation > phospholipase activities > phospholipase C activities (1):
CBR_g1116

Lipid metabolism > lipid degradation > phospholipase activities > phospholipase D activities (4):
CBR_g12228, CBR_g12230, CBR_g12231, CBR_g3648

Identifier: 5.7.2
Parent bin: Lipid metabolism > lipid degradation
Child terms with annotated genes: Lipid metabolism > lipid degradation > phospholipase activities > phospholipase A1 activities (2); Lipid metabolism > lipid degradation > phospholipase activities > phospholipase A2 activities (2); Lipid metabolism > lipid degradation > phospholipase activities > phospholipase C activities (1); Lipid metabolism > lipid degradation > phospholipase activities > phospholipase D activities (4)
